# Carbohydrate metabolism > nucleotide sugar biosynthesis > UDP-D-galacturonic acid biosynthesis

Organism: Aquilegia oxysepala
Source: MapMan bin assignment (PLAZA 5.0)

Carbohydrate metabolism > nucleotide sugar biosynthesis > UDP-D-galacturonic acid biosynthesis > UDP-D-glucuronic acid 4-epimerase (4):
Aqoxy2G03935, Aqoxy4G01252, Aqoxy7G00660, Aqoxy7G03257

Carbohydrate metabolism > nucleotide sugar biosynthesis > UDP-D-galacturonic acid biosynthesis > salvage biosynthesis (1):
Aqoxy7G02706

Identifier: 3.13.4
Parent bin: Carbohydrate metabolism > nucleotide sugar biosynthesis
Child terms with annotated genes: Carbohydrate metabolism > nucleotide sugar biosynthesis > UDP-D-galacturonic acid biosynthesis > UDP-D-glucuronic acid 4-epimerase (4); Carbohydrate metabolism > nucleotide sugar biosynthesis > UDP-D-galacturonic acid biosynthesis > salvage biosynthesis (1)
